Phosphatidylethanolamine biosynthesis in Andreesenella acetica

Class: Phospholipid metabolism. Proteins placed by automatic annotation (unreviewed entries).

Sub-pathway: phosphatidylethanolamine from CDP-diacylglycerol
Step 2 of 2: phosphatidylserine decarboxylase (EC 4.1.1.65). Genes: psd (CACET_c33450, A0A0D8IB78)
  a 1,2-diacyl-sn-glycero-3-phospho-L-serine + H(+) = a 1,2-diacyl-sn-glycero-3-phosphoethanolamine + CO2 [RHEA:20828]
